Organism: Physcomitrium patens
Source: MapMan bin assignment (PLAZA 5.0)

P1 family (21):
Pp3c1_2740 Pp3c1_2710 Pp3c1_2770 LOC112292972 Pp3c1_2880 Pp3c4_3060 LOC112283227 Pp3c1_2960 Pp3c18_10710 LOC112275106 Pp3s37_40 Pp3c1_2700 LOC112273278 Pp3s34_20 LOC112275278 LOC112279824 Pp3c1_2920 Pp3s37_140 LOC112286167 LOC112292686 Pp3c1_2980

P2 family (11):
- LOC112274895 (calcium-transporting ATPase 8, plasma membrane-type)
- LOC112276792 (sodium/potassium exporting P-type ATPase 1)
- LOC112282415 (calcium-transporting ATPase 1, endoplasmic reticulum-type)
- LOC112285702 (calcium-transporting ATPase 8, plasma membrane-type)
- LOC112286650 (calcium-transporting ATPase, endoplasmic reticulum-type)
- LOC112288249 (calcium-transporting ATPase, endoplasmic reticulum-type)
- LOC112289016 (calcium-transporting ATPase 3, endoplasmic reticulum-type)
- LOC112290364 (calcium-transporting ATPase 2, plasma membrane-type)
- LOC112292432 (calcium-transporting ATPase 1, endoplasmic reticulum-type)
- LOC112295733 (calcium-transporting ATPase 8, plasma membrane-type)
- Pp3c14_19110

P3 family (8):
- LOC112275718 (plasma membrane ATPase)
- LOC112277771 (plasma membrane ATPase 4)
- LOC112280191 (plasma membrane ATPase)
- LOC112280278 (plasma membrane ATPase)
- LOC112290448 (plasma membrane ATPase)
- Pp3c12_3320
- Pp3c7_2650
- Pp3c9_14700

P4 family (16):
- LOC112284539 (phospholipid-transporting ATPase 3)
- LOC112283131 (ALA-interacting subunit 1)
- Pp3c19_8640
- LOC112283600 (phospholipid-transporting ATPase 2)
- LOC112288705 (phospholipid-transporting ATPase 1)
- LOC112282636 (phospholipid-transporting ATPase 1)
- LOC112285367 (putative phospholipid-transporting ATPase 8)
- LOC112284466 (putative phospholipid-transporting ATPase 4)
- LOC112288245 (putative phospholipid-transporting ATPase 4)
- LOC112278991 (ALA-interacting subunit 1)
- LOC112292119 (putative ALA-interacting subunit 4)
- LOC112292121 (ALA-interacting subunit 5)
- LOC112284648 (ALA-interacting subunit 1)
- Pp3c7_112
- LOC112275907 (putative phospholipid-transporting ATPase 8)
- Pp3c23_15270

P5 family (4):
Pp3c7_12140 LOC112291072 LOC112278707 Pp3c14_26380

MapMan bin: Solute transport > primary active transport > P-type ATPase superfamily
Identifier: 24.1.2
Parent bin: Solute transport > primary active transport
Child terms with annotated genes: Solute transport > primary active transport > P-type ATPase superfamily > P1 family (21); Solute transport > primary active transport > P-type ATPase superfamily > P2 family (11); Solute transport > primary active transport > P-type ATPase superfamily > P3 family (8); Solute transport > primary active transport > P-type ATPase superfamily > P4 family (16); Solute transport > primary active transport > P-type ATPase superfamily > P5 family (4)
